Organism: Pontibacter actiniarum. Proteins placed by automatic annotation (unreviewed entries).

Other members. Genes: efp (CA264_07750, A0A1X9YR38)

Pathway: polypeptide chain elongation (protein biosynthesis) in Pontibacter actiniarum.
